Pathway: Vitamin B6 metabolism - Edwardsiella piscicida EIB202
KEGG pathway etr00750
Organism: Edwardsiella piscicida EIB202 (Prokaryotes > Bacteria > Enterobacteria > Edwardsiella)
The steps and any description are KEGG's general ones. This genome's genes are matched to them by orthology.
Class: Metabolism > Metabolism of cofactors and vitamins

Pyridoxal phosphate biosynthesis, erythrose-4P => pyridoxal-P (module M00124, complete in this genome)
1. D-Erythrose 4-phosphate <=> 4-Phospho-D-erythronate. D-Erythrose 4-phosphate + NAD+ + H2O <=> 4-Phospho-D-erythronate + NADH + H+ (R01825, EC 1.2.1.72). Catalysed by D-erythrose 4-phosphate dehydrogenase: epd (ETAE_2958).
2. 4-Phospho-D-erythronate <=> 2-Oxo-3-hydroxy-4-phosphobutanoate. 4-Phospho-D-erythronate + NAD+ <=> 2-Oxo-3-hydroxy-4-phosphobutanoate + NADH + H+ (R04210, EC 1.1.1.290). Catalysed by erythronate-4-phosphate dehydrogenase: ETAE_2417.
3. 2-Oxo-3-hydroxy-4-phosphobutanoate <=> O-Phospho-4-hydroxy-L-threonine. O-Phospho-4-hydroxy-L-threonine + 2-Oxoglutarate <=> 2-Oxo-3-hydroxy-4-phosphobutanoate + L-Glutamate (R05085, EC 2.6.1.52). Catalysed by phosphoserine aminotransferase: serC (ETAE_2178).
4. O-Phospho-4-hydroxy-L-threonine => 2-Amino-3-oxo-4-phosphonooxybutyrate. O-Phospho-4-hydroxy-L-threonine + NAD+ <=> 2-Amino-3-oxo-4-phosphonooxybutyrate + NADH + H+ (R05681, EC 1.1.1.262). Catalysed by 4-hydroxythreonine-4-phosphate dehydrogenase: pdxA (ETAE_0601).
5. 2-Amino-3-oxo-4-phosphonooxybutyrate => 3-Amino-2-oxopropyl phosphate. 2-Amino-3-oxo-4-phosphonooxybutyrate <=> 3-Amino-2-oxopropyl phosphate + CO2 (R07406, EC 1.1.1.262). Catalysed by 4-hydroxythreonine-4-phosphate dehydrogenase: pdxA.
6. 3-Amino-2-oxopropyl phosphate => Pyridoxine phosphate. 3-Amino-2-oxopropyl phosphate + 1-Deoxy-D-xylulose 5-phosphate <=> Pyridoxine phosphate + Orthophosphate + 2 H2O (R05838, EC 2.6.99.2). Catalysed by pyridoxine 5-phosphate synthase: pdxJ (ETAE_2719).
7. Pyridoxine phosphate => Pyridoxal phosphate. Pyridoxine phosphate + Oxygen <=> Hydrogen peroxide + Pyridoxal phosphate (R00278, EC 1.4.3.5). Catalysed by pyridoxamine 5'-phosphate oxidase: pdxH (ETAE_1689).

Further reactions
O-Phospho-4-hydroxy-L-threonine => 4-Hydroxy-L-threonine. O-Phospho-4-hydroxy-L-threonine + H2O <=> 4-Hydroxy-L-threonine + Orthophosphate (R05086, EC 4.2.3.1). Catalysed by threonine synthase: thrC (ETAE_0567).
Pyridoxal => Pyridoxal phosphate. ATP + Pyridoxal <=> ADP + Pyridoxal phosphate (R00174, EC 2.7.1.35). Catalysed by pyridoxine kinase: pdxK (ETAE_1691).
Pyridoxal phosphate => Pyridoxal. Pyridoxal phosphate + H2O <=> Pyridoxal + Orthophosphate (R00173, EC 3.1.3.74). Catalysed by pyridoxal phosphatase: ETAE_2556; sugar-phosphatase / pyridoxal phosphatase: ETAE_3342.
Pyridoxine <=> Pyridoxal. Pyridoxine + Oxygen <=> Pyridoxal + Hydrogen peroxide (R01711, EC 1.4.3.5). Catalysed by pyridoxamine 5'-phosphate oxidase: pdxH.
Pyridoxine => Pyridoxine phosphate. ATP + Pyridoxine <=> ADP + Pyridoxine phosphate (R01909, EC 2.7.1.35). Catalysed by pyridoxine kinase: pdxK.
Pyridoxine phosphate => Pyridoxine. Pyridoxine + Orthophosphate <=> Pyridoxine phosphate + H2O (R01911, EC 3.1.3.74). Catalysed by sugar-phosphatase / pyridoxal phosphatase: ETAE_3342.
Pyridoxamine phosphate => Pyridoxal phosphate. Pyridoxamine phosphate + H2O + Oxygen <=> Pyridoxal phosphate + Ammonia + Hydrogen peroxide (R00277, EC 1.4.3.5). Catalysed by pyridoxamine 5'-phosphate oxidase: pdxH.
Pyridoxamine <=> Pyridoxal. Pyridoxamine + H2O + Oxygen <=> Pyridoxal + Ammonia + Hydrogen peroxide (R01710, EC 1.4.3.5). Catalysed by pyridoxamine 5'-phosphate oxidase: pdxH.
Pyridoxamine => Pyridoxamine phosphate. ATP + Pyridoxamine <=> ADP + Pyridoxamine phosphate (R02493, EC 2.7.1.35). Catalysed by pyridoxine kinase: pdxK.

Modules complete in this genome
Pyridoxal phosphate biosynthesis, erythrose-4P => pyridoxal-P (M00124)
